Formaldehyde degradation in Alienimonas californiensis

Class: One-carbon metabolism. Proteins placed by automatic annotation (unreviewed entries).

Sub-pathway: formate from formaldehyde (H(4)MPT route)
Step 3 of 5: methenyltetrahydromethanopterin cyclohydrolase (EC 3.5.4.27). Genes: mch (CA12_34930, A0A517PDC2)
  5,10-methenyl-5,6,7,8-tetrahydromethanopterin + H2O = N(5)-formyl-5,6,7,8-tetrahydromethanopterin + H(+) [RHEA:19053]
